A KEGG organism pathway
Organism: Trueperella bialowiezensis (Prokaryotes > Bacteria > Actinomycetota > Trueperella)
Derived from the reference map by orthology, which does not show that the pathway is active here.

Reaction sequence 1 (genes listed for only part of it)
(1) D-Glucose 1-phosphate => ADP-glucose. ATP + D-Glucose 1-phosphate <=> Diphosphate + ADP-glucose (R00948, EC 2.7.7.27). Catalysed by glucose-1-phosphate adenylyltransferase: glgC (NCTC13354_00025).
(2) ADP-glucose => Amylose. Reaction R02421. No gene is listed for this step.
(3) Amylose <=> Starch (R02110, EC 2.4.1.18). Catalysed by 1,4-alpha-glucan branching enzyme: glgB (NCTC13354_01506).
(4) Starch => Maltodextrin. Starch + n H2O <=> (n+1) Maltodextrin (R11261, EC 3.2.1.68). Catalysed by isoamylase: glgX_2 (NCTC13354_01512), glgX_1 (NCTC13354_00179).
(5) Maltodextrin <=> 1-alpha-D-[(1->4)-alpha-D-Glucosyl](n-1)-alpha-D-glucopyranoside (R01824, EC 5.4.99.15). Catalysed by (1->4)-alpha-D-glucan 1-alpha-D-glucosylmutase: treY (NCTC13354_00180).
(6) 1-alpha-D-[(1->4)-alpha-D-Glucosyl](n-1)-alpha-D-glucopyranoside => alpha,alpha-Trehalose. 1-alpha-D-[(1->4)-alpha-D-Glucosyl](n-1)-alpha-D-glucopyranoside + H2O <=> alpha,alpha-Trehalose + Maltodextrin (R11256, EC 3.2.1.141). Catalysed by maltooligosyltrehalose trehalohydrolase: treZ (NCTC13354_00181).

Reaction sequence 2
(1) Starch => D-Glucose 1-phosphate. Starch + Orthophosphate <=> Amylose + D-Glucose 1-phosphate (R02111, EC 2.4.1.1). Catalysed by glycogen phosphorylase: malP (NCTC13354_01510); 4-alpha-glucanotransferase: malQ (NCTC13354_00431).
(2) D-Glucose 1-phosphate <=> D-Glucose 6-phosphate (R08639, EC 5.4.2.2). Catalysed by phosphoglucomutase: pgm (NCTC13354_01165).

Further reactions
D-Glucose 1-phosphate => UDP-glucose. UTP + D-Glucose 1-phosphate <=> Diphosphate + UDP-glucose (R00289, EC 2.7.7.9). Catalysed by UTP--glucose-1-phosphate uridylyltransferase: NCTC13354_01738.
D-Glucose => D-Glucose 6-phosphate. ATP + D-Glucose <=> ADP + D-Glucose 6-phosphate (R00299, EC 2.7.1.2). Catalysed by glucokinase: glkA_2 (NCTC13354_01455), glkA_1 (NCTC13354_01260).
D-Glucose 6-phosphate <=> D-Fructose 6-phosphate (R00771, EC 5.3.1.9). Catalysed by glucose-6-phosphate isomerase: pgi (NCTC13354_00459).
D-Glucose 1-phosphate + ADP-glucose => alpha-Maltose 1-phosphate. ADP-glucose + D-Glucose 1-phosphate <=> ADP + alpha-Maltose 1-phosphate (R11530, EC 2.4.1.342). Catalysed by alpha-maltose-1-phosphate synthase: glgA (NCTC13354_00026).
alpha-Maltose 1-phosphate => Amylose. alpha-Maltose 1-phosphate + Amylose(n) <=> Orthophosphate + Amylose(n+2) (R09994, EC 2.4.99.16). Catalysed by starch synthase (maltosyl-transferring): glgE2 (NCTC13354_01509).
Cellobiose => D-Glucose. Cellobiose + H2O <=> 2 D-Glucose (R00306, EC 3.2.1.21). Catalysed by beta-glucosidase: bglB (NCTC13354_01021), bglX (NCTC13354_01809).
Cellodextrin => Cellobiose + D-Glucose. Cellodextrin + (n-2) H2O <=> (n-2) D-Glucose + Cellobiose (R02887, EC 3.2.1.21). Catalysed by beta-glucosidase: bglB, bglX.
Starch <=> Dextrin + Maltose (R02112, EC 3.2.1.1). Catalysed by maltose alpha-D-glucosyltransferase / alpha-amylase: treS (NCTC13354_01508).
Maltose => D-Glucose. Maltose + H2O <=> 2 D-Glucose (R00028, EC 3.2.1.20). Catalysed by alpha-glucosidase: malL (NCTC13354_01499).
Maltose <=> alpha,alpha-Trehalose (R01557, EC 5.4.99.16). Catalysed by maltose alpha-D-glucosyltransferase / alpha-amylase: treS.
Maltose => D-Glucose + Amylose. Amylose + n D-Glucose <=> n Maltose (R05196, EC 2.4.1.25). Catalysed by 4-alpha-glucanotransferase: malQ.
Maltose => alpha-Maltose 1-phosphate. ATP + Maltose <=> ADP + alpha-Maltose 1-phosphate (R09945, EC 2.7.1.175). Catalysed by maltokinase: pep2 (NCTC13354_01507).
Maltodextrin => Maltose. Maltodextrin + H2O <=> Maltose (R11262, EC 3.2.1.1). Catalysed by maltose alpha-D-glucosyltransferase / alpha-amylase: treS.
Sucrose => D-Glucose + D-Fructose. Sucrose + H2O <=> D-Fructose + D-Glucose (R00801, EC 3.2.1.20). Catalysed by alpha-glucosidase: malL.
D-Fructose => D-Fructose 6-phosphate. ATP + D-Fructose <=> ADP + D-Fructose 6-phosphate (R00760, EC 2.7.1.4). Catalysed by fructokinase: rbsK (NCTC13354_00688).
beta-D-Glucoside => D-Glucose. beta-D-Glucoside + H2O <=> D-Glucose + ROH (R03527, EC 3.2.1.21). Catalysed by beta-glucosidase: bglB, bglX.

This pathway is Starch and sucrose metabolism - Trueperella bialowiezensis.
KEGG pathway tbw00500
Class: Metabolism > Carbohydrate metabolism
